One subsystem of EMBL GEMs Chryseobacterium bovis DSM 19482, a genome-scale metabolic model of Chryseobacterium bovis DSM 19482: 101 reactions and 45 genes.
The model file names no subsystems; reactions are grouped by the subsystem or pathway that their identifiers have in BiGG, VMH, KEGG or MetaCyc, so a group may be only a fragment of its pathway.

- AMP + ATP <-> 2 ADP in the cytosol. Adenylate kinase (EC 2.7.4.3), encoded by WP_076783189.1.
- AMP + GTP <-> ADP + GDP in the cytosol. Adentylate kinase (GTP) (EC 2.7.4.4), encoded by WP_076783189.1 or WP_076783389.1.
- ATP -> CAMP + Diphosphate in the cytosol. Adenylate cyclase (EC 4.6.1.1), encoded by WP_076782314.1.
- CAMP + H2O -> AMP + H+ in the cytosol. 3',5'-cyclic-nucleotide phosphodiesterase (EC 3.1.4.53), encoded by WP_076782479.1.
- 2 ATP + H+ -> P1,P4-Bis(5'-adenosyl) tetraphosphate + Diphosphate in the cytosol. Ap4A synthetase (EC 2.7.7), encoded by WP_076784243.1.
- P1,P4-Bis(5'-adenosyl) tetraphosphate + H2O -> 2 ADP + 2 H+ in the cytosol. Ap4A hydrolase (EC 3.6.1.41), no gene assigned.
- ATP + H+ + H2O -> ITP + Ammonium in the cytosol. ATP amine hydrolysis (spontaneous) (EC 3.5.4.18), spontaneous (no gene).
- AMP + ITP <-> ADP + IDP in the cytosol. Adentylate kinase (ITP), encoded by WP_076783189.1.
- H2O + ITP -> H+ + IDP + Phosphate in the cytosol. Nucleoside-triphosphatase (ITP) (EC 3.6.1.5), encoded by WP_076782229.1.
- H2O + ITP -> H+ + IMP + Diphosphate in the cytosol. Nucleoside triphosphate pyrophosphorylase (itp) (EC 3.6.1.8), encoded by WP_076782036.1 or WP_076784017.1.
- H2O + IMP -> Inosine + Phosphate in the cytosol. 5'-nucleotidase (IMP) (EC 3.1.3.5), encoded by WP_076783135.1 or WP_076783422.1.
- Inosine + Phosphate <-> Hypoxanthine + Alpha-D-Ribose 1-phosphate in the cytosol. Purine-nucleoside phosphorylase (Inosine) (EC 2.4.2.15), encoded by WP_076782280.1 or WP_076783392.1.
- Hypoxanthine + 5-Phospho-alpha-D-ribose 1-diphosphate -> IMP + Diphosphate in the cytosol. Hypoxanthine phosphoribosyltransferase (Hypoxanthine) (EC 2.4.2.8), encoded by WP_076783190.1.
- Deoxyinosine + Phosphate <-> 2-Deoxy-D-ribose 1-phosphate + Hypoxanthine in the cytosol. Purine-nucleoside phosphorylase (Deoxyinosine) (EC 2.4.2.4), encoded by WP_076782280.1 or WP_076783392.1.
- Deoxyuridine + Phosphate <-> 2-Deoxy-D-ribose 1-phosphate + Uracil in the cytosol. Deoxyuridine phosphorylase (EC 2.4.2.4), encoded by WP_076782280.1 or WP_076783392.1.
- Deoxyadenosine + Phosphate <-> 2-Deoxy-D-ribose 1-phosphate + Adenine in the cytosol. Purine-nucleoside phosphorylase (Deoxyadenosine) (EC 2.4.2.1), encoded by WP_076782280.1 or WP_076783392.1.
- Deoxyguanosine + Phosphate <-> 2-Deoxy-D-ribose 1-phosphate + Guanine in the cytosol. Purine-nucleoside phosphorylase (Deoxyguanosine) (EC 2.4.2.4), encoded by WP_076782280.1 or WP_076783392.1.
- Guanine + H+ + H2O -> Ammonium + Xanthine in the cytosol. Guanine deaminase (EC 3.5.4.3), encoded by WP_076783614.1 or WP_076783836.1.
- Phosphate + Xanthosine <-> Alpha-D-Ribose 1-phosphate + Xanthine in the cytosol. Purine-nucleoside phosphorylase (Xanthosine) (EC 2.4.2.1), encoded by WP_076782280.1 or WP_076783392.1.
- Adenosine + Phosphate <-> Adenine + Alpha-D-Ribose 1-phosphate in the cytosol. Purine-nucleoside phosphorylase (Adenosine) (EC 2.4.2.1), encoded by WP_076782280.1 or WP_076783392.1.
- Adenine + 5-Phospho-alpha-D-ribose 1-diphosphate -> AMP + Diphosphate in the cytosol. Adenine phosphoribosyltransferase (EC 2.4.2.8), encoded by WP_076781913.1 or WP_076783190.1.
- Guanosine + Phosphate <-> Guanine + Alpha-D-Ribose 1-phosphate in the cytosol. Purine-nucleoside phosphorylase (Guanosine) (EC 2.4.2.15), encoded by WP_076782280.1 or WP_076783392.1.
- Guanine + 5-Phospho-alpha-D-ribose 1-diphosphate -> GMP + Diphosphate in the cytosol. Guanine phosphoribosyltransferase (EC 2.4.2.8), encoded by WP_076781913.1 or WP_076783190.1.
- ATP + GMP <-> ADP + GDP in the cytosol. Guanylate kinase (GMP:ATP) (EC 2.7.4.8), encoded by WP_076783389.1.
- GMP + H2O -> Guanosine + Phosphate in the cytosol. 5'-nucleotidase (GMP) (EC 3.1.3.5), encoded by WP_076783135.1 or WP_076783422.1 or WP_076783423.1.
- Phosphate + Uridine <-> Alpha-D-Ribose 1-phosphate + Uracil in the cytosol. Pyrimidine-nucleoside phosphorylase (uracil) (EC 2.4.2.3), encoded by WP_076781726.1.
- 5-Phospho-alpha-D-ribose 1-diphosphate + Uracil -> Diphosphate + UMP in the cytosol. Uracil phosphoribosyltransferase (EC 2.4.2.9), encoded by WP_076782398.1.
- H2O + UMP -> Phosphate + Uridine in the cytosol. 5'-nucleotidase (UMP) (EC 3.1.3.5), encoded by WP_076783135.1 or WP_076783422.1 or WP_076783423.1 or WP_076784442.1.
- ATP + Uridine -> ADP + H+ + UMP in the cytosol. Uridine kinase  ATPUridine (EC 2.7.1.48), encoded by WP_076783993.1.
- ATP + UMP <-> ADP + UDP in the cytosol. UMP kinase (EC 2.7.4.4), encoded by WP_076784315.1 or WP_076784317.1.
- GTP + Uridine -> GDP + H+ + UMP in the cytosol. Uridine kinase (GTP:Uridine) (EC 2.7.1.48), encoded by WP_076783993.1.
- 5-Phospho-alpha-D-ribose 1-diphosphate + Xanthine -> Diphosphate + Xanthosine 5'-phosphate in the cytosol. Xanthine phosphoribosyltransferase (EC 2.4.2.8), encoded by WP_076783190.1.
- H2O + Xanthosine 5'-phosphate -> Phosphate + Xanthosine in the cytosol. 5'-nucleotidase (XMP) (EC 3.1.3.5), encoded by WP_076783135.1 or WP_076783422.1 or WP_076783423.1.
- Cytosine + H+ + H2O -> Ammonium + Uracil in the cytosol. Cytosine deaminase (EC 3.5.4.1), encoded by WP_076781380.1.
- ATP + CMP <-> ADP + CDP in the cytosol. Cytidylate kinase (CMP) (EC 2.7.4.25), encoded by WP_076784317.1.
- ATP + CDP <-> ADP + CTP in the cytosol. Nucleoside-diphosphate kinase (ATP:CDP) (EC 2.7.4.6), encoded by WP_076783823.1.
- CTP + H2O -> CDP + H+ + Phosphate in the cytosol. Nucleoside-triphosphatase (CTP) (EC 3.6.1.5), encoded by WP_076782229.1.
- CDP + H+ + Phosphoenolpyruvate -> CTP + Pyruvate in the cytosol. Pyruvate kinase(4) (EC 2.7.1.40), encoded by WP_076784335.1.
- CTP + H2O -> CMP + H+ + Diphosphate in the cytosol. Nucleoside triphosphate pyrophosphorylase (ctp) (EC 3.6.1.8), encoded by WP_076783505.1 or WP_076784017.1.
- CTP + Reduced thioredoxin -> DCTP + H2O + Oxidized thioredoxin in the cytosol. Ribonucleoside triphosphate reductase  CTP (EC 1.17.4.2), encoded by WP_076781400.1.
- DCTP + H+ + H2O -> DUTP + Ammonium in the cytosol. DCTP deaminase (EC 3.5.4.13), encoded by WP_076784220.1.
- DUTP + H2O -> DUMP + H+ + Diphosphate in the cytosol. DUTP diphosphatase (EC 3.6.1.23), encoded by WP_076784017.1.
- DUMP + H2O -> Deoxyuridine + Phosphate in the cytosol. 5'-nucleotidase (dUMP) (EC 3.1.3.89), encoded by WP_076783135.1 or WP_076783423.1 or WP_076784442.1.
- ATP + Deoxyuridine -> ADP + DUMP + H+ in the cytosol. Deoxyuridine kinase (ATP:Deoxyuridine) (EC 2.7.1.21), encoded by WP_076782921.1.
- DUMP + 5,10-Methylenetetrahydrofolate -> 7,8-Dihydrofolate + DTMP in the cytosol. Thymidylate synthase (EC 2.1.1.45), encoded by WP_076783310.1 or WP_076783700.1.
- ATP + DTMP <-> ADP + DTDP in the cytosol. DTMP kinase (EC 2.7.4.9), no gene assigned.
- ATP + DTDP <-> ADP + DTTP in the cytosol. Nucleoside-diphosphate kinase (ATP:dTDP) (EC 2.7.4.6), encoded by WP_076783823.1.
- DTTP + H2O -> DTMP + H+ + Diphosphate in the cytosol. Nucleoside triphosphate pyrophosphorylase (dttp) (EC 3.6.1.19), encoded by WP_076784017.1.
- DTMP + H2O -> Phosphate + Thymidine in the cytosol. 5'-nucleotidase (dTMP) (EC 3.1.3.89), encoded by WP_076783135.1 or WP_076783423.1 or WP_076784442.1.
- ATP + Thymidine -> ADP + DTMP + H+ in the cytosol. Thymidine kinase (ATP:thymidine) (EC 2.7.1.21), encoded by WP_076782921.1.
- ATP + DUMP <-> ADP + DUDP in the cytosol. Uridylate kinase (dUMP) (EC 2.7.4.9), encoded by WP_076784315.1 or WP_076784317.1.
- ATP + DUDP <-> ADP + DUTP in the cytosol. Nucleoside-diphosphate kinase (ATP:dUDP) (EC 2.7.4.6), encoded by WP_076783823.1.
- ATP + DCDP <-> ADP + DCTP in the cytosol. Nucleoside-diphosphate kinase (ATP:dCDP) (EC 2.7.4.6), encoded by WP_076783823.1.
- DCTP + H2O -> DCMP + H+ + Diphosphate in the cytosol. Nucleoside triphosphate pyrophosphorylase (dctp) (EC 3.6.1.65), encoded by WP_076783505.1 or WP_076784017.1.
- ATP + DCMP <-> ADP + DCDP in the cytosol. Cytidylate kinase (dCMP) (EC 2.7.4.25), encoded by WP_076784317.1.
- DCMP + H2O -> Deoxycytidine + Phosphate in the cytosol. 5'-nucleotidase (dCMP) (EC 3.1.3.89), encoded by WP_076783135.1 or WP_076783423.1.
- Deoxycytidine + H+ + H2O -> Deoxyuridine + Ammonium in the cytosol. Deoxycytidine deaminase (EC 3.5.4.5), encoded by WP_076784366.1.
- CDP + Reduced thioredoxin -> DCDP + H2O + Oxidized thioredoxin in the cytosol. Ribonucleoside-diphosphate reductase (CDP) (EC 1.17.4.1), encoded by WP_076782329.1 or WP_076784138.1.
- 2 GTP -> 2 Diphosphate + Cyclic diguanosine monophosphate in the cytosol. Diguanylate cyclase, encoded by WP_076781501.1 or WP_076781503.1 or WP_076782061.1 or WP_076782828.1.
- GTP + H+ + H2O -> Ammonium + XTP in the cytosol. GTP amine hydrolysis (spontaneous), spontaneous (no gene).
- H2O + XTP -> H+ + Diphosphate + Xanthosine 5'-phosphate in the cytosol. Nucleoside triphosphate pyrophosphorylase (xtp) (EC 3.6.1.66), encoded by WP_076782036.1.
- H2O + 5-Phosphoguanylyl(3->5)guanosine -> 2 GMP + H+ in the cytosol. Linear diguanylate phosphodiesterase, no gene assigned.
- ATP + GDP <-> ADP + GTP in the cytosol. Nucleoside-diphosphate kinase (ATP:GDP) (EC 2.7.4.6), encoded by WP_076783823.1.
- ATP + UDP <-> ADP + UTP in the cytosol. Nucleoside-diphosphate kinase (ATP:UDP) (EC 2.7.4.6), encoded by WP_076783823.1.
- H2O + UTP -> H+ + Diphosphate + UMP in the cytosol. Nucleoside triphosphate pyrophosphorylase (utp) (EC 3.6.1.8), encoded by WP_076784017.1.
- Reduced thioredoxin + UTP -> DUTP + H2O + Oxidized thioredoxin in the cytosol. Ribonucleoside triphosphate reductase  UTP (EC 1.17.4.2), encoded by WP_076781400.1.
- ATP + H+ + Nicotinate D-ribonucleotide <-> Deamino-NAD+ + Diphosphate in the cytosol. Nicotinate-nucleotide adenylyltransferase (EC 2.7.7.18), encoded by WP_076784449.1.
- DIMP + H2O -> Deoxyinosine + Phosphate in the periplasm. 5'-nucleotidase (dIMP) (periplasm), encoded by WP_076783422.1.
- DUMP + H2O -> Deoxyuridine + Phosphate in the periplasm. 5'-nucleotidase (dUMP) (EC 3.1.3.89), encoded by WP_076783422.1.
- H2O + UMP -> Phosphate + Uridine in the periplasm. 5'-nucleotidase (UMP) (EC 3.1.3.5), encoded by WP_076783422.1.
- DCMP + H2O -> Deoxycytidine + Phosphate in the periplasm. 5'-nucleotidase (dCMP) (EC 3.1.3.89), encoded by WP_076783422.1.
- CMP + H2O -> Cytidine + Phosphate in the cytosol. 5'-nucleotidase (CMP) (EC 3.1.3.91), encoded by WP_076783135.1 or WP_076783422.1 or WP_076783423.1.
- Cytidine + H+ + H2O -> Ammonium + Uridine in the cytosol. Cytidine deaminase (EC 3.5.4.5), encoded by WP_076784366.1.
- ATP + Cytidine -> ADP + CMP + H+ in the cytosol. ATP:cytidine 5'-phosphotransferase (EC 2.7.1.48), encoded by WP_076783993.1.
- Cytidine + GTP -> CMP + GDP + H+ in the cytosol. Cytidine kinase (GTP) (EC 2.7.1.48), encoded by WP_076783993.1.
- DAMP + H2O -> Deoxyadenosine + Phosphate in the periplasm. 5'-nucleotidase (dAMP) (EC 3.1.3.89), encoded by WP_076783422.1.
- AMP + H2O -> Adenosine + Phosphate in the cytosol. 5'-nucleotidase (AMP) (EC 3.1.3.5), encoded by WP_076783135.1 or WP_076783422.1 or WP_076783423.1.
- Adenosine + H+ + H2O -> Inosine + Ammonium in the cytosol. Adenosine deaminase (EC 3.5.4.4), encoded by WP_076784072.1.
- Adenosine + ATP -> ADP + AMP + H+ in the cytosol. Adenosine kinase (EC 2.7.1.74), encoded by WP_076783189.1 or WP_076783380.1 or WP_076783449.1.
- DGMP + H2O -> Deoxyguanosine + Phosphate in the periplasm. 5'-nucleotidase (dGMP) (EC 3.1.3.89), encoded by WP_076783422.1.
- GMP + H2O -> Guanosine + Phosphate in the periplasm. 5'-nucleotidase (GMP) (EC 3.1.3.5), encoded by WP_076783422.1.
- GTP + H2O -> GDP + H+ + Phosphate in the cytosol. Nucleoside-triphosphatase (GTP) (EC 3.6.5.6), encoded by WP_076782229.1.
- GTP + H2O -> GMP + H+ + Diphosphate in the cytosol. Nucleoside triphosphate pyrophosphorylase (gtp) (EC 3.6.1.8), encoded by WP_076783505.1 or WP_076784017.1.
- ATP + H2O -> AMP + H+ + Diphosphate in the cytosol. Nucleoside triphosphate pyrophosphorylase (atp) (EC 3.6.1.8), encoded by WP_076784017.1.
- H+ + Phosphoenolpyruvate + UDP -> Pyruvate + UTP in the cytosol. Pyruvate kinase(2) (EC 2.7.1.40), encoded by WP_076784335.1.
- GDP + H+ + Phosphoenolpyruvate -> GTP + Pyruvate in the cytosol. Pyruvate kinase(3) (EC 2.7.1.40), encoded by WP_076784335.1.
- ADP + Reduced thioredoxin -> DADP + H2O + Oxidized thioredoxin in the cytosol. Ribonucleoside-diphosphate reductase (ADP) (EC 1.17.4.1), encoded by WP_076782329.1 or WP_076784138.1.
- ATP + DAMP <-> ADP + DADP in the cytosol. Deoxyadenylate kinase (EC 2.7.4.3), encoded by WP_076783189.1 or WP_076783317.1.
- ATP + DADP <-> ADP + DATP in the cytosol. Nucleoside-diphosphate kinase (ATP:dADP) (EC 2.7.4.6), encoded by WP_076783823.1.
- DATP + H2O -> DAMP + H+ + Diphosphate in the cytosol. Nucleoside triphosphate pyrophosphorylase (datp) (EC 3.6.1.19), encoded by WP_076784017.1.
- DAMP + H2O -> Deoxyadenosine + Phosphate in the cytosol. 5'-nucleotidase (dAMP) (EC 3.1.3.89), encoded by WP_076783135.1 or WP_076783423.1.
- Deoxyadenosine + H+ + H2O -> Deoxyinosine + Ammonium in the cytosol. Deoxyadenosine deaminase (EC 3.5.4.4), encoded by WP_076784072.1.
- GDP + Reduced thioredoxin -> DGDP + H2O + Oxidized thioredoxin in the cytosol. Ribonucleoside-diphosphate reductase (GDP) (EC 1.17.4.1), encoded by WP_076782329.1 or WP_076784138.1.
- ATP + DGMP <-> ADP + DGDP in the cytosol. Deoxyguanylate kinase (dGMP:ATP) (EC 2.7.4.8), encoded by WP_076783389.1.
- ATP + DGDP <-> ADP + DGTP in the cytosol. Nucleoside-diphosphate kinase (ATP:dGDP) (EC 2.7.4.6), encoded by WP_076783823.1.
- DGTP + H2O -> DGMP + H+ + Diphosphate in the cytosol. Nucleoside triphosphate pyrophosphorylase (dgtp) (EC 3.6.1.19), encoded by WP_076783505.1 or WP_076784017.1.
- DGMP + H2O -> Deoxyguanosine + Phosphate in the cytosol. 5'-nucleotidase (dGMP) (EC 3.1.3.89), encoded by WP_076783135.1 or WP_076783423.1.
- DGTP + H2O -> Deoxyguanosine + Inorganic triphosphate in the cytosol. Nucleoside triphosphate tripolyhydrolase (EC 3.1.5.1), encoded by WP_076782639.1.
- Reduced thioredoxin + UDP -> DUDP + H2O + Oxidized thioredoxin in the cytosol. Ribonucleoside-diphosphate reductase (UDP) (EC 1.17.4.1), encoded by WP_076782329.1 or WP_076784138.1.
- ATP + Reduced thioredoxin -> DATP + H2O + Oxidized thioredoxin in the cytosol. Ribonucleoside triphosphate reductase  ATP (EC 1.17.4.2), encoded by WP_076781400.1.
- GTP + Reduced thioredoxin -> DGTP + H2O + Oxidized thioredoxin in the cytosol. Ribonucleoside triphosphate reductase  GTP (EC 1.17.4.2), encoded by WP_076781400.1.

Subsystem: Nucleotide Salvage Pathway